# Folate biosynthesis - Sanguibacter biliveldensis
KEGG pathway sbil00790
Organism: Sanguibacter biliveldensis (Prokaryotes > Bacteria > Actinomycetota > Sanguibacter)
The steps and any description are KEGG's general ones. This genome's genes are matched to them by orthology.
Only part of this genome's gene assignments is listed here.
Class: Metabolism > Metabolism of cofactors and vitamins

Tetrahydrofolate biosynthesis, GTP => THF (module M00126, partly present)
(1) GTP => Formamidopyrimidine nucleoside triphosphate. GTP + H2O <=> Formamidopyrimidine nucleoside triphosphate (R00428, EC 3.5.4.16). Catalysed by GTP cyclohydrolase IA: folE (SANBI_003155).
(2) Formamidopyrimidine nucleoside triphosphate => 2,5-Diaminopyrimidine nucleoside triphosphate. Formamidopyrimidine nucleoside triphosphate + H2O <=> 2,5-Diaminopyrimidine nucleoside triphosphate + Formate (R05046, EC 3.5.4.16). Catalysed by GTP cyclohydrolase IA: folE.
(3) 2,5-Diaminopyrimidine nucleoside triphosphate <=> 2,5-Diamino-6-(5'-triphosphoryl-3',4'-trihydroxy-2'-oxopentyl)-amino-4-oxopyrimidine (R05048, EC 3.5.4.16). Catalysed by GTP cyclohydrolase IA: folE.
(4) 2,5-Diamino-6-(5'-triphosphoryl-3',4'-trihydroxy-2'-oxopentyl)-amino-4-oxopyrimidine => 7,8-Dihydroneopterin 3'-triphosphate. 7,8-Dihydroneopterin 3'-triphosphate + H2O <=> 2,5-Diamino-6-(5'-triphosphoryl-3',4'-trihydroxy-2'-oxopentyl)-amino-4-oxopyrimidine (R04639, EC 3.5.4.16). Catalysed by GTP cyclohydrolase IA: folE.
(5) 7,8-Dihydroneopterin 3'-triphosphate => Dihydroneopterin phosphate. Reaction R04638.
(6) Dihydroneopterin phosphate => 7,8-Dihydroneopterin. Reaction R04621.
Alternative to steps 5-6: 7,8-Dihydroneopterin 3'-triphosphate => 7,8-Dihydroneopterin. 7,8-Dihydroneopterin 3'-triphosphate + 3 H2O <=> 7,8-Dihydroneopterin + 3 Orthophosphate (R04620, EC 3.1.3.1). Catalysed by alkaline phosphatase: SANBI_000331.
(7) 7,8-Dihydroneopterin => 6-(Hydroxymethyl)-7,8-dihydropterin. Reaction R03504.
(8) 6-(Hydroxymethyl)-7,8-dihydropterin => 6-Hydroxymethyl-7,8-dihydropterin diphosphate. Reaction R03503.
(9) From the product of step 7: 6-(Hydroxymethyl)-7,8-dihydropterin => Dihydropteroate. 6-(Hydroxymethyl)-7,8-dihydropterin + 4-Aminobenzoate <=> Dihydropteroate + H2O (R03066, EC 2.5.1.15). Catalysed by dihydropteroate synthase: folP (SANBI_003154).
(10) From the product of step 8: 6-Hydroxymethyl-7,8-dihydropterin diphosphate => Dihydropteroate. 6-Hydroxymethyl-7,8-dihydropterin diphosphate + 4-Aminobenzoate <=> Diphosphate + Dihydropteroate (R03067, EC 2.5.1.15). Catalysed by dihydropteroate synthase: folP.
(11) Dihydropteroate => Dihydrofolate. ATP + Dihydropteroate + L-Glutamate <=> ADP + Orthophosphate + Dihydrofolate (R02237, EC 6.3.2.12, 6.3.2.17). Catalysed by dihydrofolate synthase / folylpolyglutamate synthase: SANBI_002356.
(12) Dihydrofolate <=> Tetrahydrofolate. Tetrahydrofolate + NAD+ <=> Dihydrofolate + NADH + H+ (R00936, EC 1.5.1.3). Catalysed by dihydrofolate reductase: SANBI_002286. Alternatively: Tetrahydrofolate + NADP+ <=> Dihydrofolate + NADPH + H+ (R00939, EC 1.5.1.3). Catalysed by dihydrofolate reductase: SANBI_002286.

Molybdenum cofactor biosynthesis, GTP => molybdenum cofactor (module M00880, partly present)
(1) GTP => (8S)-3',8-Cyclo-7,8-dihydroguanosine 5'-triphosphate. GTP + S-Adenosyl-L-methionine + Reduced acceptor <=> (8S)-3',8-Cyclo-7,8-dihydroguanosine 5'-triphosphate + 5'-Deoxyadenosine + L-Methionine + Acceptor (R09394, EC 4.1.99.22). Catalysed by GTP 3',8-cyclase: moaA (SANBI_000342).
(2) (8S)-3',8-Cyclo-7,8-dihydroguanosine 5'-triphosphate => Precursor Z. (8S)-3',8-Cyclo-7,8-dihydroguanosine 5'-triphosphate + H2O <=> Precursor Z + Diphosphate (R11372, EC 4.6.1.17). Catalysed by cyclic pyranopterin monophosphate synthase: moaCB (SANBI_000340).
(3) Precursor Z => Molybdopterin. Precursor Z + 2 Thiocarboxy-[sulfur-carrier protein] <=> Molybdopterin + 2 Sulfur-carrier protein (R09395, EC 2.8.1.12). Catalysed by molybdopterin synthase catalytic subunit: SANBI_000341.
(4) Molybdopterin => Adenylated molybdopterin. Reaction R09726.
(5) Adenylated molybdopterin => Molybdoenzyme molybdenum cofactor. Adenylated molybdopterin + Molybdate <=> Molybdoenzyme molybdenum cofactor + AMP + H2O (R09735, EC 2.10.1.1). Catalysed by molybdopterin molybdotransferase: SANBI_000339, SANBI_002993.

Further reactions
GTP => 2,5-Diamino-6-(5-phospho-D-ribosylamino)pyrimidin-4(3H)-one. GTP + 4 H2O <=> Formate + 2,5-Diamino-6-(5-phospho-D-ribosylamino)pyrimidin-4(3H)-one + 2 Orthophosphate (R00425, EC 3.5.4.25). Catalysed by 3,4-dihydroxy 2-butanone 4-phosphate synthase / GTP cyclohydrolase II: ribA (SANBI_001762).
Dihydrofolate <=> Folate. Dihydrofolate + NAD+ <=> Folate + NADH + H+ (R02235, EC 1.5.1.3). Catalysed by dihydrofolate reductase: SANBI_002286.
Folate => Tetrahydrofolate. Tetrahydrofolate + 2 NAD+ <=> Folate + 2 NADH + 2 H+ (R00937, EC 1.5.1.3). Catalysed by dihydrofolate reductase: SANBI_002286.
Tetrahydrofolate <=> THF-L-glutamate. ATP + Tetrahydrofolate + L-Glutamate <=> ADP + Orthophosphate + THF-L-glutamate (R00942, EC 6.3.2.17). Catalysed by dihydrofolate synthase / folylpolyglutamate synthase: SANBI_002356.
Folate => Tetrahydrofolate. Tetrahydrofolate + 2 NADP+ <=> Folate + 2 NADPH + 2 H+ (R00940, EC 1.5.1.3). Catalysed by dihydrofolate reductase: SANBI_002286.
Dihydrofolate <=> Folate. Dihydrofolate + NADP+ <=> Folate + NADPH + H+ (R02236, EC 1.5.1.3). Catalysed by dihydrofolate reductase: SANBI_002286.
4a-Hydroxytetrahydrobiopterin => Dihydrobiopterin. 4a-Hydroxytetrahydrobiopterin <=> Dihydrobiopterin + H2O (R04734, EC 4.2.1.96). Catalysed by 4a-hydroxytetrahydrobiopterin dehydratase: SANBI_001056.
7,8-Dihydrobiopterin => Tetrahydrobiopterin. Tetrahydrobiopterin + NADP+ <=> 7,8-Dihydrobiopterin + NADPH + H+ (R11765, EC 1.5.1.3). Catalysed by dihydrofolate reductase: SANBI_002286.
Chorismate => 4-Amino-4-deoxychorismate. Chorismate + L-Glutamine <=> 4-Amino-4-deoxychorismate + L-Glutamate (R01716, EC 2.6.1.85). Catalysed by para-aminobenzoate synthetase component II: SANBI_000019; para-aminobenzoate synthetase component I: SANBI_001608.
THF-polyglutamate <=> THF-polyglutamate. ATP + THF-polyglutamate(n) + L-Glutamate <=> ADP + Orthophosphate + THF-polyglutamate(n+1) (R04241, EC 6.3.2.17). Catalysed by dihydrofolate synthase / folylpolyglutamate synthase: SANBI_002356.
